L-histidine biosynthesis in Natronoarchaeum philippinense

Class: Amino-acid biosynthesis. Proteins placed by automatic annotation (unreviewed entries).

Sub-pathway: L-histidine from 5-phospho-alpha-D-ribose 1-diphosphate
Step 1 of 9: ATP phosphoribosyltransferase (EC 2.4.2.17). Genes: hisG (SAMN06269185_2257, A0A285NZ75)
  1-(5-phospho-beta-D-ribosyl)-ATP + diphosphate = 5-phospho-alpha-D-ribose 1-diphosphate + ATP [RHEA:18473]
Step 2 of 9: phosphoribosyl-ATP diphosphatase (EC 3.6.1.31). Genes: hisE (SAMN06269185_1419, A0A285NSI2)
  1-(5-phospho-beta-D-ribosyl)-ATP + H2O = 1-(5-phospho-beta-D-ribosyl)-5'-AMP + diphosphate + H(+) [RHEA:22828]
Step 3 of 9: phosphoribosyl-AMP cyclohydrolase (EC 3.5.4.19). Genes: hisI (SAMN06269185_3058, A0A285P8T5)
  1-(5-phospho-beta-D-ribosyl)-5'-AMP + H2O = 1-(5-phospho-beta-D-ribosyl)-5-[(5-phospho-beta-D-ribosylamino)methylideneamino]imidazole-4-carboxamide [RHEA:20049]
Step 4 of 9: 1-(5-phosphoribosyl)-5-[(5-phosphoribosylamino)methylideneamino]imidazole-4-carboxamide isomerase (EC 5.3.1.16). Genes: hisA (SAMN06269185_3062, A0A285P7A9)
  1-(5-phospho-beta-D-ribosyl)-5-[(5-phospho-beta-D-ribosylamino)methylideneamino]imidazole-4-carboxamide = 5-[(5-phospho-1-deoxy-D-ribulos-1-ylimino)methylamino]-1-(5-phospho-beta-D-ribosyl)imidazole-4-carboxamide [RHEA:15469]
Step 5 of 9: imidazole glycerol-phosphate synthase (EC 4.3.2.10). Genes: hisF (SAMN06269185_0582, A0A285N4Z0)
  5-[(5-phospho-1-deoxy-D-ribulos-1-ylimino)methylamino]-1-(5-phospho-beta-D-ribosyl)imidazole-4-carboxamide + L-glutamine = D-erythro-1-(imidazol-4-yl)glycerol 3-phosphate + 5-amino-1-(5-phospho-beta-D-ribosyl)imidazole-4-carboxamide + L-glutamate + H(+) [RHEA:24793]
Step 5 of 9: imidazole glycerol-phosphate synthase (EC 4.3.2.10); glutaminase (EC 3.5.1.2). Genes: hisH (SAMN06269185_1381, A0A285NVP7)
  5-[(5-phospho-1-deoxy-D-ribulos-1-ylimino)methylamino]-1-(5-phospho-beta-D-ribosyl)imidazole-4-carboxamide + L-glutamine = D-erythro-1-(imidazol-4-yl)glycerol 3-phosphate + 5-amino-1-(5-phospho-beta-D-ribosyl)imidazole-4-carboxamide + L-glutamate + H(+) [RHEA:24793]
  L-glutamine + H2O = L-glutamate + NH4(+) [RHEA:15889]
Step 6 of 9: imidazoleglycerol-phosphate dehydratase (EC 4.2.1.19). Genes: hisB (SAMN06269185_3063, A0A285P870)
  D-erythro-1-(imidazol-4-yl)glycerol 3-phosphate = 3-(imidazol-4-yl)-2-oxopropyl phosphate + H2O [RHEA:11040]
Step 7 of 9: histidinol-phosphate transaminase (EC 2.6.1.9). Genes: hisC (SAMN06269185_0592, A0A285N520)
  L-histidinol phosphate + 2-oxoglutarate = 3-(imidazol-4-yl)-2-oxopropyl phosphate + L-glutamate [RHEA:23744]
Step 8 of 9: histidinol-phosphatase (EC 3.1.3.15). Genes: SAMN06269185_3090 (A0A285P7H9)
  L-histidinol phosphate + H2O = L-histidinol + phosphate [RHEA:14465]
Step 9 of 9: histidinol dehydrogenase (EC 1.1.1.23). Genes: hisD (SAMN06269185_0523, A0A285N4C4)
  L-histidinol + 2 NAD(+) + H2O = L-histidine + 2 NADH + 3 H(+) [RHEA:20641]
